Pyridoxal phosphate biosynthesis in Sorangium cellulosum So ce56

Genome GCF_000067165.1 (Myxococcota); 3 of 8 orthologous groups present.

- pdxA, 4-hydroxy-L-threonine phosphate dehydrogenase PdxA (COG1995; EC 1.1.1.262): SCE_RS33045 (WP_044966371.1, 348 aa)
  4-(phosphooxy)-L-threonine + NAD(+) = 3-amino-2-oxopropyl phosphate + CO2 + NADH
- pdxJ, Pyridoxine 5'-phosphate synthase PdxJ (COG0854; EC 2.6.99.2): SCE_RS30000 (WP_012238467.1, 245 aa)
  3-amino-2-oxopropyl phosphate + 1-deoxy-D-xylulose 5-phosphate = pyridoxine 5'-phosphate + phosphate + 2 H2O + H(+)
- pdxH, Pyridoxine/pyridoxamine 5'-phosphate oxidase (COG0259; EC 1.4.3.5): SCE_RS26100 (WP_044965793.1, 195 aa)
  (1) pyridoxamine 5'-phosphate + O2 + H2O = pyridoxal 5'-phosphate + H2O2 + NH4(+). (2) pyridoxine 5'-phosphate + O2 = pyridoxal 5'-phosphate + H2O2
Not found in this genome: PdxB (COG1052), dxs (COG1154), pdxK (COG2240), SNZ1 (COG0214), SNZ2 (COG0311)
